Tetrahydrofolate biosynthesis in Aminipila luticellarii

Class: Cofactor biosynthesis. Proteins placed by automatic annotation (unreviewed entries).

Sub-pathway: 5,6,7,8-tetrahydrofolate from 7,8-dihydrofolate
Step 1 of 1: dihydrofolate reductase (EC 1.5.1.3). Genes: EQM06_10075 (A0A410PXC8)
  (6S)-5,6,7,8-tetrahydrofolate + NADP(+) = 7,8-dihydrofolate + NADPH + H(+) [RHEA:15009]
